One subsystem of EMBL GEMs Oceanobacillus iheyensis HTE831, a genome-scale metabolic model of Oceanobacillus iheyensis HTE831: 13 reactions and 14 genes.
The model file names no subsystems; reactions are grouped by the subsystem or pathway that their identifiers have in BiGG, VMH, KEGG or MetaCyc, so a group may be only a fragment of its pathway.

- L-Aspartate + ATP <=> 4-Phospho-L-aspartate + ADP in the cytosol. Aspartate kinase (EC 2.7.2.4), encoded by WP_011066011.1 or WP_011066268.1.
- L-Aspartate 4-semialdehyde + NADP+ + Phosphate <=> 4-Phospho-L-aspartate + H+ + NADPH in the cytosol. Aspartate-semialdehyde dehydrogenase (EC 1.2.1.11), encoded by WP_011066010.1.
- L-Homoserine + NADP+ <=> L-Aspartate 4-semialdehyde + H+ + NADPH in the cytosol. Homoserine dehydrogenase (NADPH) (EC 1.1.1.3), encoded by WP_011064872.1.
- L-Aspartate 4-semialdehyde + Pyruvate => 2,3-Dihydrodipicolinate + H+ + 2 H2O in the cytosol. Dihydrodipicolinate synthase, encoded by WP_011066109.1 or WP_011067264.1.
- 2,3-Dihydrodipicolinate + H+ + NADPH => NADP+ + 2,3,4,5-Tetrahydrodipicolinate in the cytosol. Dihydrodipicolinate reductase (NADPH) (EC 1.3.1.26), encoded by WP_011066167.1.
- H2O + Succinyl-CoA + 2,3,4,5-Tetrahydrodipicolinate => CoA + N-Succinyl-2-L-amino-6-oxoheptanedioate in the cytosol. Tetrahydrodipicolinate succinylase (EC 2.3.1.117), encoded by WP_011066871.1.
- 2-Oxoglutarate + N-Succinyl-LL-2,6-diaminoheptanedioate <=> L-Glutamate + N-Succinyl-2-L-amino-6-oxoheptanedioate in the cytosol. Succinyldiaminopimelate transaminase (EC 2.6.1.17), encoded by WP_011066674.1.
- ATP + L-Homoserine => ADP + H+ + O-Phospho-L-homoserine in the cytosol. Homoserine kinase (EC 2.7.1.39), encoded by WP_011064870.1.
- H2O + O-Phospho-L-homoserine => Phosphate + L-Threonine in the cytosol. Threonine synthase (EC 4.2.3.1), encoded by WP_011064871.1.
- H2O + N-Succinyl-LL-2,6-diaminoheptanedioate => LL-2,6-Diaminoheptanedioate + Succinate in the cytosol. Succinyl-diaminopimelate desuccinylase (EC 3.5.1.18), no gene assigned.
- LL-2,6-Diaminoheptanedioate <=> Meso-2,6-Diaminoheptanedioate in the cytosol. Diaminopimelate epimerase (EC 5.1.1.7), encoded by WP_011066745.1.
- Meso-2,6-Diaminoheptanedioate + H+ => CO2 + L-Lysine in the cytosol. Diaminopimelate decarboxylase (EC 4.1.1.20), encoded by WP_011066231.1.
- H+ + L-Lysine => 1,5-Diaminopentane + CO2 in the cytosol. Lysine decarboxylase (EC 4.1.1.18), encoded by WP_011064437.1.

Subsystem: Threonine and Lysine Metabolism